GMP biosynthesis in Moheibacter lacus

Class: Purine metabolism. Proteins placed by automatic annotation (unreviewed entries).

Sub-pathway: GMP from XMP (L-Gln route)
Step 1 of 1: GMP synthase (glutamine-hydrolyzing) (EC 6.3.5.2). Genes: guaA (HU137_00160, A0A838ZL09)
  XMP + L-glutamine + ATP + H2O = GMP + L-glutamate + AMP + diphosphate + 2 H(+) [RHEA:11680]
